Organism: Methylobacterium radiodurans. Proteins placed by automatic annotation (unreviewed entries).

Member: pyrroloquinoline-quinone synthase (EC 1.3.3.11). Genes: pqqD (DK427_18595, A0A2U8VUU9)
  6-(2-amino-2-carboxyethyl)-7,8-dioxo-1,2,3,4,7,8-hexahydroquinoline-2,4-dicarboxylate + 3 O2 = pyrroloquinoline quinone + 2 H2O2 + 2 H2O + H(+) [RHEA:10692]
Member: PqqA peptide cyclase (EC 1.21.98.4). Genes: pqqE (DK427_18590, A0A2U8VUM6)
  [PQQ precursor protein] + S-adenosyl-L-methionine = E-Y cross-linked-[PQQ precursor protein] + 5'-deoxyadenosine + L-methionine + H(+) [RHEA:56836]
Other members. Genes: pqqA (DK427_10305, A0A2U8VRI6), pqqA (DK427_10310, A0A2U8VRL2), pqqA (DK427_18605, A0A2U8VUU5), pqqB (DK427_18600, A0A2U8VWJ2)

Pathway: pyrroloquinoline quinone biosynthesis (cofactor biosynthesis) in Methylobacterium radiodurans.
